Proteus vulgaris CCU063

Carbohydrate-active enzymes of this genome, by CAZy family (locus or protein name [GenBank protein]).
Taxonomy ID: 585
Lineage: cellular organisms; Bacteria; Pseudomonadati; Pseudomonadota; Gammaproteobacteria; Enterobacterales; Morganellaceae; Proteus
Glycoside Hydrolases (GH) in 23 proteins; GlycosylTransferases (GT) in 37 proteins; Polysaccharide Lyases (PL) in 2 proteins; Carbohydrate Esterases (CE) in 3 proteins; Auxiliary Activitys (AA) in 1 proteins; Carbohydrate-Binding Modules (CBM) in 5 proteins

GH3 (1): D7029_07160 [QQP25179.1]
GH4 (3): D7029_15610 [QQP26724.1]; D7029_02325 [QQP24291.1]; D7029_18085 [QQP27184.1]
GH8 (1): D7029_18780 [QQP27310.1]
GH13 (1): D7029_17470 [QQP27069.1]
GH23 (4): D7029_13065 (MltF) [QQP26256.1]; D7029_04595 (MltC) [QQP24717.1]; D7029_03050 [QQP24428.1]; D7029_07895 [QQP25311.1]
GH23+CBM50+CBM50 (1): D7029_04265 [QQP24657.1]
GH32 (2): D7029_14775 [QQP26576.1]; D7029_09560 [QQP25621.1]
GH33 (1): D7029_17965 [QQP27163.1]
GH73 (1): D7029_11765 (FlgJ) [QQP26032.1]
GH102 (1): D7029_15360 [QQP26680.1]
GH103 (1): D7029_09865 [QQP25675.1]
GH105 (1): D7029_14100 [QQP26448.1]
GH154 (1): D7029_14165 [QQP26461.1]
GHnc (2): D7029_16600 [QQP26906.1]; D7029_07120 (MltG) [QQP25171.1]
GT2 (8): D7029_00260 [QQP23930.1]; D7029_00150 [QQP23908.1]; D7029_16300 [QQP26848.1]; D7029_00305 [QQP23938.1]; D7029_00185 [QQP23915.1]; D7029_07995 [QQP25330.1]; D7029_13950 [QQP26418.1]; D7029_18750 (BcsA) [QQP27305.1]
GT4 (7): D7029_00165 [QQP23911.1]; D7029_00115 [QQP23902.1]; D7029_00265 [QQP23931.1]; D7029_00170 [QQP23912.1]; D7029_00295 [QQP27342.1]; D7029_00125 [QQP23904.1]; D7029_00130 [QQP27341.1]
GT5 (1): D7029_09470 (GlgA) [QQP25605.1]
GT9 (3): D7029_00190 (RfaC) [QQP23916.1]; D7029_00195 (RfaF) [QQP23917.1]; D7029_00160 (RfaQ) [QQP23910.1]
GT19 (1): D7029_15195 [QQP26649.1]
GT26 (1): D7029_00995 [QQP24056.1]
GT28 (1): D7029_13810 (MurG) [QQP26392.1]
GT30 (1): D7029_00155 [QQP23909.1]
GT35 (1): D7029_09475 [QQP25606.1]
GT51 (5): D7029_18455 [QQP27252.1]; D7029_02890 [QQP24399.1]; D7029_04130 [QQP24633.1]; D7029_14905 (PbpC) [QQP26600.1]; D7029_12935 [QQP26233.1]
GT56 (1): D7029_00985 [QQP24054.1]
GT83 (2): D7029_08010 [QQP25333.1]; D7029_04535 [QQP24706.1]
GT119 (2): D7029_05170 (RodA) [QQP24816.1]; D7029_13815 (FtsW) [QQP26393.1]
GT120 (1): D7029_00990 [QQP24055.1]
GT121 (1): D7029_00135 (RfaL) [QQP23905.1]
GTnc (1): D7029_00120 [QQP23903.1]
PL8 (2): D7029_14080 [QQP26444.1]; D7029_14085 [QQP26445.1]
CE9 (2): D7029_14115 (NagA) [QQP26451.1]; D7029_05345 [QQP24844.1]
CE11 (1): D7029_13780 [QQP27459.1]
AA10 (1): D7029_16575 [QQP26901.1]
CBM48+GH13 (2): D7029_09460 (GlgX) [QQP25603.1]; D7029_09455 (GlgB) [QQP25602.1]
CBM50 (2): D7029_14985 (NlpD) [QQP26612.1]; D7029_09955 (MepM) [QQP25691.1]